Organism: Oryza brachyantha
Source: MapMan bin assignment (PLAZA 5.0)

Genes assigned to this bin (3):
- OB02G38860
- OB06G18610
- OB08G22700

MapMan bin: Vesicle trafficking > post-Golgi trafficking > clathrin coated vesicle (CCV) machinery > CCV plasma membrane detachment > dynamin (DRP2)
Identifier: 22.3.1.9.1
Parent bin: Vesicle trafficking > post-Golgi trafficking > clathrin coated vesicle (CCV) machinery > CCV plasma membrane detachment
